Organism: Phyllostachys edulis
Source: MapMan bin assignment (PLAZA 5.0)

Genes assigned to this bin (2):
- PH02Gene36024
- PH02Gene01535

MapMan bin: Secondary metabolism > terpenoids > isoprenyl diphosphate biosynthesis > geranyl diphosphate synthase complex > regulatory subunit SSU/IDS12
Identifier: 9.1.3.1.2
Parent bin: Secondary metabolism > terpenoids > isoprenyl diphosphate biosynthesis > geranyl diphosphate synthase complex
